D-gluconate degradation in Chunga burmeisteri

Class: Carbohydrate acid metabolism. Proteins placed by automatic annotation (unreviewed entries).

Member: gluconokinase (EC 2.7.1.12). Genes: Idnk (CHUBUR_R02972, A0A7K5GZ94)
  D-gluconate + ATP = 6-phospho-D-gluconate + ADP + H(+) [RHEA:19433]
